tetrahydrofolate biosynthesis II

Organism: Phaseolus vulgaris
Source: CommonbeanCyc enzyme list, placed on PMN pathways by enzyme name (computationally predicted pathway/genome database)

Identifier: PWY-3742
Pathway class: Folate Biosynthesis
Evidence in the reference record: computational

Summary (from the reference record of this pathway):
General information: Tetrahydrofolate (vitamin B9) and its derivatives, commonly termed folates, are vital cofactors for enzymes mediating one-carbon-transfer reactions [PMID 9190084] [PMID 10785666]. Folates are involved in a wide range of key metabolic functions including the biosynthesis of methionine, purines, thymidylate and panthotenate. In plants folates are also involved in photorespiration, amino acid metabolism and chloroplastic protein biosynthesis [PMID 11960743] [PMID 12644692]. The fluxes through C1 pathways mediated by folates are especially high for methylated compounds such as the secondary metabolites lignin, alkaloids and betaines and for primary metabolites such as choline, pectine and chlorophyll [PMID 11337394]. Although the biosynthetic steps in microbial folate biosynthesis essentially mirror the plant variant several differences are noteworthy. In contrast to the bacteria pathway (superpathway of tetrahydrofolate biosynthesis and salvage) which predominantly takes place in the cytosol, the plant variant of tetrahydrofolate biosynthesis is split between three subcellular compartments [PMID 11960743]. Several plant enzymes involved in the tetrahydrofolate biosynthesis differ from their microbial counterparts with regard to functionality, regulation and composition [PMID 9190084] [PMID 14745019] [PMID 15500462]. Plants prefer the polyglutamylated forms of folates (compare folate polyglutamylation, folate polyglutamylation II) since the turnover rate of those compounds is markedly increased [PMID 9190084] and meets the high demands for folates as observed in plants [PMID 11960743]. In addition the conjugated forms of folate facilitate the retention of the vitamin within the cell and its subcellular compartments [PMID 1916088]. Bacteria, fungi, and plants synthesize folates de novo, but humans are unable to synthesize folate and need a dietary supply. Lack of folate is the most serious vitamin deficiency decease for humans and results in reduced DNA synthesis and cell division rate. Folates are, to a varying degree, all unstable, due to the oxidative cleavage into pteridine and pPABA glutamate moieties which is additionally promoted by light. The high demand for folate in fundamental metabolic processes and their chemical susceptibility to oxygen and light may be part of the difficulties to prevent folate deficiency even in highly developed countries and has aroused intensive research to genetically engineer the folate biosynthetic pathway. Special information: Folates are tripartite molecules and are made up of pterin, p-aminobenzoate (pABA) and glutamate moieties. In plants the pterin moiety is formed from GTP in the cytosol, which couples to pABA (synthesized in plastids) in mitochondria followed by subsequent glutamylation and reduction steps which may take place in cytosol, mitochondria and plastids [PMID 11960743] [PMID 11752472]. The one-carbon units are either attached to the N-5 of the pterin moiety, to the N-10 of the pAPA moiety or are brigded in between those two (e.g. 5,10-methenyl or methylene-THF). Increased efforts in research to unravel the plant folate biosynthesis have recently resulted in the cloning of the missing plant enzymes - aminodeoxychorismate synthase (ADCS) [PMID 14745019], aminodeoxychorismate lyase (ADC lyase) [PMID 15500462] and dihydroneopterin aldolase (DHN aldolase) [PMID 15107504] [PMID 15165863]completing the enzymatic steps in folate biosynthesis. In the pABA branch a reaction unique to plants has been identified, which reversibly converts pABA to its glucose ester by a cytosolic glucosyltransferase. It has been shown that most of the pAPA in plants exists as glucose ester. Although the physiological function of this reaction remains to be elucidated the glucose ester was proposed to be involved in storage and transportation processes of pAPA [PMID 12668665]. The complete set of folate enzymes is only present in mitochondria. However, the recent discovery that folylpolyglutamate synthases are present in cytosol, mitochondria and plastids with each of them encoded by a different gene in Arabidopsis thaliana [PMID 11752472] points to the fact that at least parts of the pathway can be carried out independently in those compartments. Interestingly, the enzyme hydrolyzing the polyglutamylated folates (γ-glutamyl hydrolase) has been found to be an extracellular enzyme in plants [PMID 8912628]. Consequently, the transport and exact conversion of folates and their derivatives within the different cell compartments and their regulation pattern remains to be clarified before successfully attempting the endeavor to genetically engineer this pathway.

Steps:
1. GTP + H2O => H+ + formate + 7,8-dihydroneopterin 3'-triphosphate (EC 3.5.4.16; GTP-CYCLOHYDRO-I-RXN)
   enzyme: GTP cyclohydrolase I, encoded by Phvul.010G022900, Phvul.008G132600
2. 7,8-dihydroneopterin 3'-triphosphate + H2O => H+ + 7,8-dihydroneopterin 3'-phosphate + diphosphate (EC 3.6.1.67; H2NEOPTERINP3PYROPHOSPHOHYDRO-RXN)
   enzyme: dihydroneopterin triphosphate diphosphatase, encoded by Phvul.003G024900
3. 7,8-dihydroneopterin 3'-phosphate + H2O => D-erythro-7,8-dihydroneopterin + phosphate (EC 3.6.1; DIHYDRONEOPTERIN-MONO-P-DEPHOS-RXN)
   no enzyme is linked to this step in the database
4. D-erythro-7,8-dihydroneopterin => glycolaldehyde + 6-(hydroxymethyl)-7,8-dihydropterin (EC 4.1.2.25; H2NEOPTERINALDOL-RXN)
   enzyme: dihydroneopterin aldolase, encoded by Phvul.001G204200, Phvul.001G197300
5. 6-(hydroxymethyl)-7,8-dihydropterin + ATP => H+ + (7,8-dihydropterin-6-yl)methyl diphosphate + AMP (EC 2.7.6.3; H2PTERIDINEPYROPHOSPHOKIN-RXN)
   enzyme: 2-amino-4-hydroxy-6-hydroxymethyldihydropteridine diphosphokinase, encoded by Phvul.007G262101, Phvul.001G131450
6. chorismate + L-glutamine => 4-amino-4-deoxychorismate + L-glutamate (EC 2.6.1.85; PABASYN-RXN)
   enzyme: 4-amino-4-deoxychorismate synthase, encoded by Phvul.007G094100
7. 4-amino-4-deoxychorismate => H+ + 4-aminobenzoate + pyruvate (EC 4.1.3.38; ADCLY-RXN)
   enzyme: aminodeoxychorismate lyase, encoded by Phvul.007G056900, Phvul.001G063600, Phvul.005G074400
8. (7,8-dihydropterin-6-yl)methyl diphosphate + 4-aminobenzoate => 7,8-dihydropteroate + diphosphate (EC 2.5.1.15; H2PTEROATESYNTH-RXN)
   enzyme: dihydropteroate synthase, encoded by Phvul.007G262101, Phvul.001G131450
   follows step 5
9. L-glutamate + 7,8-dihydropteroate + ATP => H+ + 7,8-dihydrofolate monoglutamate + phosphate + ADP (EC 6.3.2.12; DIHYDROFOLATESYNTH-RXN)
   enzyme: dihydrofolate synthetase, encoded by Phvul.001G060700
10. a 7,8-dihydrofolate + NADPH + H+ => a tetrahydrofolate + NADP+ (EC 1.5.1.3; DIHYDROFOLATEREDUCT-RXN)
   enzyme: dihydrofolate reductase, encoded by Phvul.008G178800, Phvul.001G102300, Phvul.009G022100, Phvul.011G043000
11. a tetrahydrofolate + L-glutamate + ATP => a tetrahydrofolate + ADP + phosphate (EC 6.3.2.17; FOLYLPOLYGLUTAMATESYNTH-RXN)
   enzyme: folylpoly-alpha-glutamate synthetase, encoded by Phvul.007G249200, Phvul.008G230100
12. 5,6,7,8-tetrahydrofolate + L-glutamate + ATP => 2 H+ + THF-L-glutamate + ADP + phosphate (EC 6.3.2.17; RXN-6102)
   enzyme: Tetrahydrofolate synthase, encoded by Phvul.007G249200, Phvul.008G230100
   follows step 10
13. UDP-α-D-glucose + 4-aminobenzoate => p-aminobenzoate-β-D-glucopyranosyl ester + UDP (RXN-6142)
   no enzyme is linked to this step in the database
   follows step 7
14. a 5,10-methenyltetrahydrofolate + H2O <=> an N10-formyltetrahydrofolate + H+ (EC 3.5.4.9; METHENYLTHFCYCLOHYDRO-RXN)
   enzyme: methenyltetrahydrofolate cyclohydrolase, encoded by Phvul.001G205500, Phvul.010G060500, Phvul.008G068000
15. an N10-formyltetrahydrofolate + ADP + phosphate <=> a tetrahydrofolate + ATP + formate (EC 6.3.4.3; FORMATETHFLIG-RXN)
   enzyme: formate:tetrahydropteroylpolyglutamate ligase, encoded by Phvul.007G006400

Genes (22): Phvul.010G022900, Phvul.008G132600, Phvul.003G024900, Phvul.001G204200, Phvul.001G197300, Phvul.007G262101, Phvul.001G131450, Phvul.007G094100, Phvul.007G056900, Phvul.001G063600, Phvul.005G074400, Phvul.001G060700, Phvul.008G178800, Phvul.001G102300, Phvul.009G022100, Phvul.011G043000, Phvul.007G249200, Phvul.008G230100, Phvul.001G205500, Phvul.010G060500, Phvul.008G068000, Phvul.007G006400
